Protein homeostasis > ubiquitin-proteasome system > ubiquitin-fold protein conjugation > Cullin-based ubiquitylation complexes > CUL3-BTB E3 ubiquitin ligase complexes > scaffold component CUL3
Brassica oleracea, MapMan bin assignment (PLAZA 5.0)

Identifier: 19.2.2.8.2.1
Parent bin: Protein homeostasis > ubiquitin-proteasome system > ubiquitin-fold protein conjugation > Cullin-based ubiquitylation complexes > CUL3-BTB E3 ubiquitin ligase complexes

Genes assigned to this bin (2):
- BolC5t31147H
- BolC8t49913H
